GDP-L-fucose biosynthesis via de novo pathway in Camponotus floridanus

Class: Nucleotide-sugar biosynthesis. Proteins placed by automatic annotation (unreviewed entries).

Other members. Genes: EAG_11552 (E2AAP5), EAG_01861 (E2AMW2)
